ABC transporters - Allomicrovenator marinus
KEGG pathway bbae02010
Organism: Allomicrovenator marinus (Prokaryotes > Bacteria > Deltaproteobacteria > Allomicrovenator)
Projected from a reference pathway through KEGG orthologs, so not all of it need apply to this organism.
Class: Environmental Information Processing > Membrane transport

The ATP-binding cassette (ABC) transporters form one of the largest known protein families, and are widespread in bacteria, archaea, and eukaryotes. They couple ATP hydrolysis to active transport of a wide variety of substrates such as ions, sugars, lipids, sterols, peptides, proteins, and drugs. The structure of a prokaryotic ABC transporter usually consists of three components; typically two integral membrane proteins each having six transmembrane segments, two peripheral proteins that bind and hydrolyze ATP, and a periplasmic (or lipoprotein) substrate-binding protein. Many of the genes for the three components form operons as in fact observed in many bacterial and archaeal genomes. On the other hand, in a typical eukaryotic ABC transporter, the membrane spanning protein and the ATP-binding protein are fused, forming a multi-domain protein with the membrane-spanning domain (MSD) and the nucleotide-binding domain (NBD).

[Interactions and regulation (reference wiring, genes placed by orthology)]
  Sulfate/Thiosulfate is linked to FRD01_05555 [cysA] (relation type not given).
  Orthophosphoric monoester is linked to FRD01_20235 [phnD] (relation type not given).
  Fe3+ is linked to the complex of FRD01_19325 [afuC] + FRD01_17290 [afuB] + FRD01_17285 [afuA] (relation type not given).
  Molybdate is linked to the complex of modB + modA (relation type not given).
  Lipoprotein is linked to the complex of FRD01_01140 [lolD]/FRD01_12345 [lolD] + FRD01_01135 [lolC_E_F]/FRD01_12340 [lolC_E_F]/FRD01_21210 [lolC_E_F] (relation type not given).
  Heme is linked to the complex of FRD01_20290 [ccmB] + FRD01_20340 [ccmC] (relation type not given).
  Maltose/Maltodextrin is linked to ugpC (relation type not given).
  Galactose oligosaccharide/Cyclomaltodextrin/Maltodextrin is linked to the complex of ugpC + FRD01_17265 [ganQ] (relation type not given).
  L-Valine/L-Leucine/L-Isoleucine is linked to the complex of FRD01_18575 [livF] + FRD01_14630 [livG]/FRD01_18025 [livG] + FRD01_19465 [livM] + FRD01_19460 [livH] + FRD01_17730 [livK] (relation type not given).
  Melibiose/Raffinose/Isomaltotriose is linked to ugpC (relation type not given).
  Mannitol/D-Sorbitol is linked to ugpC (relation type not given).
  Sucrose/Maltose/alpha,alpha-Trehalose is linked to ugpC (relation type not given).
  Oligopeptide is linked to the complex of FRD01_02175 [oppF] + FRD01_02170 [oppD] + FRD01_02165 [oppC] + FRD01_02160 [oppB] + FRD01_02155 [oppA] (relation type not given).
  Cellobiose is linked to ugpC (relation type not given).
  alpha-1,5-L-Arabinobiose/alpha-1,5-L-Arabinotriose/alpha-1,5-L-Arabinotetraose is linked to ugpC (relation type not given).
  Chitobiose is linked to ugpC (relation type not given).
  Phospholipid is linked to the complex of FRD01_02890 [mlaF]/FRD01_02910 [mlaF] + FRD01_02895 [mlaE]/FRD01_02900 [mlaE]/FRD01_04070 [mlaE] + FRD01_01550 [mlaC] + FRD01_02915 [mlaD]/FRD01_04075 [mlaD] (relation type not given).
  D-Glucose/D-Mannose is linked to ugpC (relation type not given).
  Zinc cation is linked to the complex of FRD01_17165 [znuC] + FRD01_17170 [znuB] (relation type not given).
  Zinc cation/Manganese/Fe2+ is linked to the complex of FRD01_02375 [troB] + FRD01_02370 [troC] (relation type not given).

[Genes]
  FRD01_05555: ABC transporter ATP-binding protein [K02045; EC 7.3.2.3]
  modA (FRD01_05625): molybdate ABC transporter substrate-binding protein [K02020]
  modB (FRD01_05560): molybdate ABC transporter permease subunit [K02018]
  FRD01_17285: iron ABC transporter substrate-binding protein [K02012]
  FRD01_17290: iron ABC transporter permease [K02011]
  FRD01_19325: ABC transporter ATP-binding protein [K02010; EC 7.2.2.7]
  ugpC (FRD01_07305): sn-glycerol-3-phosphate ABC transporter ATP-binding protein UgpC [K10112; EC 7.5.2.-]
  FRD01_17265: sugar ABC transporter permease [K15772]
  FRD01_01550: ABC transporter substrate-binding protein [K07323]
  FRD01_02915: MCE family protein [K02067]
  FRD01_04075: MCE family protein [K02067]
  FRD01_02895: ABC transporter permease [K02066]
  FRD01_02900: ABC transporter permease [K02066]
  FRD01_04070: ABC transporter permease [K02066]
  FRD01_02890: ATP-binding cassette domain-containing protein [K02065]
  FRD01_02910: ATP-binding cassette domain-containing protein [K02065]
  FRD01_20235: phosphate/phosphite/phosphonate ABC transporter substrate-binding protein [K02044]
  FRD01_17730: ABC transporter substrate-binding protein [K01999]
  FRD01_19460: branched-chain amino acid ABC transporter permease [K01997]
  FRD01_19465: branched-chain amino acid ABC transporter permease [K01998]
  FRD01_14630: hypothetical protein [K01995]
  FRD01_18025: ABC transporter ATP-binding protein [K01995]
  FRD01_18575: ABC transporter ATP-binding protein [K01996]
  FRD01_02155: peptide ABC transporter substrate-binding protein [K15580]
  FRD01_02160: ABC transporter permease [K15581]
  FRD01_02165: ABC transporter permease subunit [K15582]
  FRD01_02170: ABC transporter ATP-binding protein [K15583]
  FRD01_02175: ATP-binding cassette domain-containing protein [K10823]
  FRD01_17170: metal ABC transporter permease [K09816]
  FRD01_17165: metal ABC transporter ATP-binding protein [K09817; EC 7.2.2.20]
  FRD01_02370: metal ABC transporter permease [K11708]
  FRD01_02375: metal ABC transporter ATP-binding protein [K11710; EC 7.2.2.5]
  FRD01_01135: ABC transporter permease [K09808]
  FRD01_12340: ABC transporter permease [K09808]
  FRD01_21210: ABC transporter permease [K09808]
  FRD01_01140: ABC transporter ATP-binding protein [K09810; EC 7.6.2.-]
  FRD01_12345: ABC transporter ATP-binding protein [K09810; EC 7.6.2.-]
  FRD01_20340: heme transporter [K02195]
  FRD01_20290: hypothetical protein [K02194]
  FRD01_20295: ABC transporter ATP-binding protein [K19340]
  FRD01_19895: hypothetical protein [K09811]
  FRD01_19890: ATP-binding cassette domain-containing protein [K09812]
  FRD01_21540: ABC transporter ATP-binding protein [K11085; EC 7.5.2.6]
  FRD01_02940: ABC transporter ATP-binding protein [K18889]
  FRD01_13350: ABC transporter ATP-binding protein [K18889]
  FRD01_02945: ABC transporter ATP-binding protein [K18890]
  FRD01_13345: ABC transporter ATP-binding protein [K18890]
  FRD01_00485: ABC transporter ATP-binding protein/permease [K24821]

[Compounds on the reference map, across all species]
Orthophosphate; L-Glutamate; D-Glucose; Heme; Manganese; Glycine; Zinc cation; L-Alanine; L-Lysine; L-Aspartate; Glutathione; Sulfate; L-Arginine; L-Glutamine; L-Serine; Copper; L-Ornithine; L-Phenylalanine; Urea; Nitrite; Sucrose; sn-Glycerol 3-phosphate; D-Fructose; Oligopeptide; Dipeptide; Choline; Glycerol; Biotin; D-Ribose; L-Leucine; Putrescine; L-Histidine; myo-Inositol; N-Acetyl-D-glucosamine; L-Proline; L-Amino acid; D-Mannose; Cobalt ion; D-Xylose; L-Valine; Cellobiose; L-Threonine; Maltose; Adenosine; Lactose; Nitrate; Taurine; Riboflavin; L-Arabinose; HCO3-; Nickel; Inosine; Uridine; Spermidine; Thiosulfate; Deoxyguanosine; D-Galacturonate; Lipopolysaccharide; Thiamine; Xylitol; Guanosine; Mannitol; L-Isoleucine; 5-Aminolevulinate; Pectate; Cytidine; Carnitine; L-Cystine; Raffinose; Erythritol; Deoxyuridine; Deoxyadenosine; Betaine; D-Sorbitol; D-Methionine; Phospholipid; Deoxycytidine; Choline sulfate; Cyclomaltodextrin; alpha,alpha-Trehalose; Orthophosphoric monoester; Hydroxyproline; Inositol 1-phosphate; 4-Trimethylammoniobutanoate; 4-Amino-5-hydroxymethyl-2-methylpyrimidine; Sodium cation; Cyanate; D-Allose; Phthalate; Xylobiose; Bacitracin; Chitobiose; Nopaline; D-Rhamnose; Xanthosine; Lipoprotein; Maltotriose; Maltodextrin; Oleandomycin; Isomaltotriose; Digalacturonate; 2-Aminoethylphosphonate; Galactose oligosaccharide; Methyl beta-D-galactoside; (E)-4-(Trimethylammonio)but-2-enoate; Octopine; Ciprofloxacin; Melibiose; Deoxyinosine; Vitamin B12; Fe(III)hydroxamate; Fe(III)dicitrate; Fe-enterobactin; Molybdate; Norfloxacin; Capsular polysaccharide; Lipo-oligosaccharide; Teichoic acid; Hemine; Sparfloxacin; Moxifloxacin; Polymyxin B; Colistin sulfate; Fe2+; Fe3+; Alkanesulfonate; Coelichelin; AI-2; Mannopine; Nickel(2+); N-Formyl-4-amino-5-aminomethyl-2-methylpyrimidine; alpha-1,5-L-Arabinobiose; alpha-1,5-L-Arabinotriose; alpha-1,5-L-Arabinotetraose; Aldotetraouronic acid; Tungstate; D-Galactofuranose; S-Methyl-L-cysteine; Maltotetraose
